Organism: Sodaliphilus pleomorphus. Proteins placed by automatic annotation (unreviewed entries).

Member: beta-ketoacyl-[acyl-carrier-protein] synthase III (EC 2.3.1.180). Genes: fabH (FYJ29_04245, A0A6L5XBF9)
  malonyl-[ACP] + acetyl-CoA + H(+) = 3-oxobutanoyl-[ACP] + CO2 + CoA [RHEA:12080]
Member: 3-oxoacyl-[acyl-carrier-protein] reductase (EC 1.1.1.100). Genes: fabG (FYJ29_10150, A0A6L5XFA5)
  a (3R)-hydroxyacyl-[ACP] + NADP(+) = a 3-oxoacyl-[ACP] + NADPH + H(+) [RHEA:17397]
Member: beta-ketoacyl-[acyl-carrier-protein] synthase I (EC 2.3.1.41); beta-ketoacyl-[acyl-carrier-protein] synthase II (EC 2.3.1.179). Genes: fabF (FYJ29_00630, A0A6L5XC29)
  a fatty acyl-[ACP] + malonyl-[ACP] + H(+) = a 3-oxoacyl-[ACP] + holo-[ACP] + CO2 [RHEA:22836]
  (9Z)-hexadecenoyl-[ACP] + malonyl-[ACP] + H(+) = 3-oxo-(11Z)-octadecenoyl-[ACP] + holo-[ACP] + CO2 [RHEA:55040]
Other members. Genes: acpP (FYJ29_00625, A0A6L5XAL5), acpP (FYJ29_07655, A0A6L5XB98)

Pathway: fatty acid biosynthesis (lipid metabolism) in Sodaliphilus pleomorphus.
